# Nucleotide metabolism > pyrimidines > catabolism > dihydropyrimidine dehydrogenase (PYD1)

Organism: Davidia involucrata
Source: MapMan bin assignment (PLAZA 5.0)

Genes assigned to this bin (1):
- Dinv05998

Identifier: 6.2.4.3
Parent bin: Nucleotide metabolism > pyrimidines > catabolism
